One subsystem of EMBL GEMs Brachybacterium muris UCD AY4, a genome-scale metabolic model of Brachybacterium muris UCD AY4: 5 reactions and 7 genes.
The model file names no subsystems; reactions are grouped by the subsystem or pathway that their identifiers have in BiGG, VMH, KEGG or MetaCyc, so a group may be only a fragment of its pathway.

- H2O + (R)-S-Lactoylglutathione => Reduced glutathione + H+ + D-Lactate in the cytosol. Hydroxyacylglutathione hydrolase (EC 3.1.2.6), encoded by WP_017824962.1.
- Dihydroxyacetone phosphate => Methylglyoxal + Phosphate in the cytosol. Methylglyoxal synthase (EC 4.2.3.3), encoded by WP_017824947.1 (can also be spontaneous).
- H+ + Methylglyoxal + NADPH => Acetol + NADP+ in the cytosol. Aldose reductase (methylglyoxal) (EC 1.1.1.-), encoded by WP_017823461.1 or WP_017823965.1 or WP_017824976.1 or WP_083871743.1.
- H+ + Methylglyoxal + NADH => D-Lactaldehyde + NAD+ in the cytosol. D-Lactaldehyde:NAD+ 1-oxidoreductase (EC 1.1.1.79), encoded by WP_017822642.1.
- H+ + D-Lactaldehyde + NADH <=> (R)-Propane-1,2-diol + NAD+ in the cytosol. Lacaldehyde reductase (R-propane-1,2-diol forming) (EC 1.1.1.77), no gene assigned.

Genes: WP_017823461.1, WP_017823965.1, WP_017824976.1, WP_083871743.1, WP_017824962.1, WP_017822642.1, WP_017824947.1

Subsystem: Methylglyoxal Metabolism